Molybdopterin biosynthesis in Paracoccus aminovorans

Class: Cofactor biosynthesis. Proteins placed by automatic annotation (unreviewed entries).

Member: molybdopterin synthase (EC 2.8.1.12). Genes: SAMN04488021_11833 (A0A1I3AZU9)
  2 [molybdopterin-synthase sulfur-carrier protein]-C-terminal-Gly-aminoethanethioate + cyclic pyranopterin phosphate + H2O = molybdopterin + 2 [molybdopterin-synthase sulfur-carrier protein]-C-terminal Gly-Gly + 2 H(+) [RHEA:26333]
Member: molybdopterin adenylyltransferase (EC 2.7.7.75). Genes: SAMN04488021_13020 (A0A1I3CDG2)
  molybdopterin + ATP + H(+) = adenylyl-molybdopterin + diphosphate [RHEA:31331]
Member: molybdopterin molybdotransferase (EC 2.10.1.1). Genes: SAMN04488021_101118 (A0A1I2XAZ0)
  adenylyl-molybdopterin + molybdate = Mo-molybdopterin + AMP + H(+) [RHEA:35047]
Member: GTP 3',8-cyclase (EC 4.1.99.22). Genes: moaA (SAMN04488021_1013, A0A1I2X0U7)
  GTP + AH2 + S-adenosyl-L-methionine = (8S)-3',8-cyclo-7,8-dihydroguanosine 5'-triphosphate + 5'-deoxyadenosine + L-methionine + A + H(+) [RHEA:49576]
Member: cyclic pyranopterin monophosphate synthase (EC 4.6.1.17). Genes: moaC (SAMN04488021_101119, A0A1I2X849)
  (8S)-3',8-cyclo-7,8-dihydroguanosine 5'-triphosphate = cyclic pyranopterin phosphate + diphosphate [RHEA:49580]
